Pyrimidine salvage in Natronoglycomyces albus DSM 106290

Genome GCF_016925535.1 (Actinomycetota); 8 of 11 orthologous groups present.

- Cdd, Cytidine deaminase (COG0295; EC 3.5.4.5): JQS30_RS02580 (WP_213171842.1, 130 aa)
- SsnA, Cytosine deaminase (COG0402; EC 3.5.4.1): JQS30_RS02630 (WP_213171852.1, 417 aa), JQS30_RS04785 (WP_246498131.1, 424 aa)
- Upp, Uracil phosphoribosyltransferase (COG0035; EC 2.4.2.9): JQS30_RS02125 (WP_213171760.1, 210 aa)
- PyrR, Uracil phosphoribosyltransferase (COG2065; EC 2.4.2.9): JQS30_RS06875 (WP_281398758.1, 199 aa)
- DeoA, Thymidine phosphorylase (COG0213; EC 2.4.2.4): JQS30_RS02585 (WP_213171843.1, 426 aa)
- NrdB, Ribonucleotide reductase beta subunit (COG0208; EC 1.17.4.1): JQS30_RS02320 (WP_213171799.1, 331 aa)
- NrdA, Ribonucleotide reductase alpha subunit (COG0209; EC 1.17.4.1): JQS30_RS02325 (WP_213171800.1, 806 aa), JQS30_RS05520 (WP_213172378.1, 975 aa)
- Tdk, Thymidine kinase (COG1435; EC 2.7.1.21): JQS30_RS07755 (WP_213172780.1, 225 aa)
Not found in this genome: Udk (COG0572), Udp (COG2820), URH1 (COG1957)
